Organism: Zizania palustris. Proteins placed by automatic annotation (unreviewed entries).

Other members. Genes: GUJ93_ZPchr0911g33364 (A0A8J5QTG3), GUJ93_ZPchr0033g26857 (A0A8J5QUG4), GUJ93_ZPchr0458g22666 (A0A8J5QVF9), GUJ93_ZPchr0008g14094 (A0A8J5QXF7), GUJ93_ZPchr1338g33756 (A0A8J5R340), GUJ93_ZPchr0008g13302 (A0A8J5R4T9), GUJ93_ZPchr0008g12422 (A0A8J5R5U1), GUJ93_ZPchr0009g487 (A0A8J5R9H4), GUJ93_ZPchr0009g1714 (A0A8J5RBK6), GUJ93_ZPchr0002g26662 (A0A8J5RC74), GUJ93_ZPchr0458g22401 (A0A8J5RCM0), GUJ93_ZPchr0149g29150 (A0A8J5RGG0), GUJ93_ZPchr0008g11535 (A0A8J5RGY1), GUJ93_ZPchr0008g12525 (A0A8J5RI97), GUJ93_ZPchr0008g13805 (A0A8J5RJG8), GUJ93_ZPchr0008g11481 (A0A8J5RK01), GUJ93_ZPchr0001g32587 (A0A8J5RK96), GUJ93_ZPchr0009g267 (A0A8J5RKK3), GUJ93_ZPchr0001g29932 (A0A8J5RNX1), GUJ93_ZPchr0009g388 (A0A8J5RP59), GUJ93_ZPchr0009g115 (A0A8J5RQ65), GUJ93_ZPchr0009g2073 (A0A8J5RRK6), GUJ93_ZPchr0003g16615 (A0A8J5RS00), GUJ93_ZPchr0001g32232 (A0A8J5RST1), GUJ93_ZPchr0009g2069 (A0A8J5RT60), GUJ93_ZPchr0002g26828 (A0A8J5RT88), GUJ93_ZPchr0001g32913 (A0A8J5RU62), GUJ93_ZPchr0002g25473 (A0A8J5RV32), GUJ93_ZPchr0003g18526 (A0A8J5RVX7), GUJ93_ZPchr0008g13130 (A0A8J5RW19), GUJ93_ZPchr0001g32794 (A0A8J5RWV9), GUJ93_ZPchr0001g32861 (A0A8J5RZB8), GUJ93_ZPchr0009g1350 (A0A8J5RZQ3), GUJ93_ZPchr0009g1309 (A0A8J5RZS9), GUJ93_ZPchr0001g29928 (A0A8J5RZV7), GUJ93_ZPchr0004g38643 (A0A8J5S179), GUJ93_ZPchr0002g23197 (A0A8J5S1H8), GUJ93_ZPchr0004g39802 (A0A8J5S1W8), GUJ93_ZPchr0004g38501 (A0A8J5S6N9), GUJ93_ZPchr0001g30181 (A0A8J5SAH7), GUJ93_ZPchr0003g16993 (A0A8J5SCG1), GUJ93_ZPchr0003g16707 (A0A8J5SCQ5), GUJ93_ZPchr0004g40413 (A0A8J5SEK0), GUJ93_ZPchr0003g18630 (A0A8J5SFE1), GUJ93_ZPchr0006g41722 (A0A8J5SFE4), GUJ93_ZPchr0001g30416 (A0A8J5SFY6), GUJ93_ZPchr0002g23745 (A0A8J5SKA4), GUJ93_ZPchr0005g15685 (A0A8J5SM76), GUJ93_ZPchr0007g4574 (A0A8J5SQL2), GUJ93_ZPchr0006g42136 (A0A8J5SR21), GUJ93_ZPchr0007g3891 (A0A8J5SS25), GUJ93_ZPchr0007g4171 (A0A8J5STS7), GUJ93_ZPchr0007g4170 (A0A8J5STV1), GUJ93_ZPchr0003g18295 (A0A8J5SV65), GUJ93_ZPchr0003g17911 (A0A8J5SWR8), GUJ93_ZPchr0014g47606 (A0A8J5SXQ9), GUJ93_ZPchr0006g44686 (A0A8J5SYW0), GUJ93_ZPchr0006g43760 (A0A8J5T007), GUJ93_ZPchr0006g43997 (A0A8J5T065), GUJ93_ZPchr0004g40143 (A0A8J5T231), GUJ93_ZPchr0006g44917 (A0A8J5T302), GUJ93_ZPchr0005g14627 (A0A8J5T3T1), GUJ93_ZPchr0007g4401 (A0A8J5T448), GUJ93_ZPchr0007g6292 (A0A8J5T4T1), GUJ93_ZPchr0006g43422 (A0A8J5TB63), GUJ93_ZPchr0014g46936 (A0A8J5TD05), GUJ93_ZPchr0007g3806 (A0A8J5TD80), GUJ93_ZPchr0007g4510 (A0A8J5TDV0), GUJ93_ZPchr0007g6420 (A0A8J5TEG9), GUJ93_ZPchr0007g4051 (A0A8J5TF72), GUJ93_ZPchr0007g3361 (A0A8J5TFA0), GUJ93_ZPchr0015g7000 (A0A8J5THC8), GUJ93_ZPchr0014g46985 (A0A8J5THZ9), GUJ93_ZPchr0209g38055 (A0A8J5TKJ2), GUJ93_ZPchr0008g13812 (A0A8J5UWC7), GUJ93_ZPchr0001g31135 (A0A8J5V0H8), GUJ93_ZPchr0009g563 (A0A8J5V4C1), GUJ93_ZPchr0002g26812 (A0A8J5V530), GUJ93_ZPchr0005g15913 (A0A8J5VCP3), GUJ93_ZPchr0003g17426 (A0A8J5VDW1), GUJ93_ZPchr0005g15804 (A0A8J5VE93), GUJ93_ZPchr0458g22551 (A0A8J5VEC8), GUJ93_ZPchr0005g14822 (A0A8J5VG51), GUJ93_ZPchr0004g39897 (A0A8J5VG98), GUJ93_ZPchr0002g24167 (A0A8J5VGK2), GUJ93_ZPchr0005g15557 (A0A8J5VHY5), GUJ93_ZPchr0008g14119 (A0A8J5VJ56), GUJ93_ZPchr0006g45961 (A0A8J5VKH4), GUJ93_ZPchr0007g5492 (A0A8J5VP07), GUJ93_ZPchr0006g42909 (A0A8J5VQ66), GUJ93_ZPchr0007g5472 (A0A8J5VRQ4), GUJ93_ZPchr0014g46961 (A0A8J5VV92), GUJ93_ZPchr0007g5649 (A0A8J5VY79), GUJ93_ZPchr0004g39524 (A0A8J5W030), GUJ93_ZPchr0005g15695 (A0A8J5W048), GUJ93_ZPchr0005g14820 (A0A8J5W0A9), GUJ93_ZPchr0005g15754 (A0A8J5W1I5), GUJ93_ZPchr0006g45572 (A0A8J5W1Q4), GUJ93_ZPchr0006g41801 (A0A8J5W1Y7), GUJ93_ZPchr0006g43105 (A0A8J5W228), GUJ93_ZPchr0006g41333 (A0A8J5W3R8), GUJ93_ZPchr0007g5111 (A0A8J5W525), GUJ93_ZPchr0014g47493 (A0A8J5W5Q1), GUJ93_ZPchr0014g46773 (A0A8J5W5R5), GUJ93_ZPchr0014g47142 (A0A8J5W6X6), GUJ93_ZPchr0014g47426 (A0A8J5W6Y0), GUJ93_ZPchr0010g7404 (A0A8J5W761), GUJ93_ZPchr0010g10044 (A0A8J5W762), GUJ93_ZPchr0010g8972 (A0A8J5W763), GUJ93_ZPchr0010g7977 (A0A8J5W879), GUJ93_ZPchr0010g7827 (A0A8J5WBE9), GUJ93_ZPchr0010g8001 (A0A8J5WDB9), GUJ93_ZPchr0010g9326 (A0A8J5WG21), GUJ93_ZPchr0010g7822 (A0A8J5WH58), GUJ93_ZPchr0011g27071 (A0A8J5WH60), GUJ93_ZPchr0011g28726 (A0A8J5WI85), GUJ93_ZPchr0012g19682 (A0A8J5WIE6), GUJ93_ZPchr0012g21042 (A0A8J5WKN0), GUJ93_ZPchr0012g21308 (A0A8J5WLK8), GUJ93_ZPchr0012g18991 (A0A8J5WLU8), GUJ93_ZPchr0012g20233 (A0A8J5WN70), GUJ93_ZPchr0012g18847 (A0A8J5WNE5), GUJ93_ZPchr0012g20732 (A0A8J5WPG1), GUJ93_ZPchr0012g20782 (A0A8J5WPT2), GUJ93_ZPchr0012g20160 (A0A8J5WST2), GUJ93_ZPchr0013g36933 (A0A8J5WUH2), GUJ93_ZPchr0013g35804 (A0A8J5WUJ7), GUJ93_ZPchr0013g36532 (A0A8J5WW69), GUJ93_ZPchr0013g36408 (A0A8J5WXT1), GUJ93_ZPchr0013g34626 (A0A8J5WXV2), GUJ93_ZPchr0013g35155 (A0A8J5WZJ9), GUJ93_ZPchr0013g35336 (A0A8J5X039), GUJ93_ZPchr0013g34569 (A0A8J5X0H6), GUJ93_ZPchr0013g35605 (A0A8J5X0V5), GUJ93_ZPchr0013g35628 (A0A8J5X138), GUJ93_ZPchr0013g35469 (A0A8J5X166), GUJ93_ZPchr0013g35738 (A0A8J5X1L6), GUJ93_ZPchr0013g36575 (A0A8J5X4G8), GUJ93_ZPchr0013g34636 (A0A8J5X7G4), GUJ93_ZPchr0010g8324 (A0A8J6BD29), GUJ93_ZPchr0010g9320 (A0A8J6BGM9), GUJ93_ZPchr0010g9420 (A0A8J6BJ13), GUJ93_ZPchr0012g20493 (A0A8J6BQT1), GUJ93_ZPchr0011g28477 (A0A8J6BRI0), GUJ93_ZPchr0012g19587 (A0A8J6BTH6), GUJ93_ZPchr0013g35332 (A0A8J6BWN5), GUJ93_ZPchr0013g37404 (A0A8J6BX72), GUJ93_ZPchr0013g36448 (A0A8J6BZ64), GUJ93_ZPchr0013g33882 (A0A8J6C1W4), GUJ93_ZPchr0013g35737 (A0A8J6C2T5)

Pathway: protein ubiquitination (protein modification) in Zizania palustris.
